Urea degradation in Devosia soli

Class: Nitrogen metabolism. Proteins placed by automatic annotation (unreviewed entries).

Sub-pathway: CO(2) and NH(3) from urea (urease route)
Step 1 of 1: urease (EC 3.5.1.5). Genes: ureA (GGR20_001305, A0A7W6NAN7), ureC (GGR20_001309, A0A7W6NB83), ureB (GGR20_001307, A0A7W6NBH7)
  urea + 2 H2O + H(+) = hydrogencarbonate + 2 NH4(+) [RHEA:20557]
